Phenylalanine metabolism - Caprimulgus europaeus (Eurasian nightjar)
KEGG pathway ceur00360
Organism: Caprimulgus europaeus (Eurasian nightjar)
Genes are placed on KEGG's reference pathway by orthology. The organism may not use every step.
Only part of this genome's gene assignments is listed here.
Class: Metabolism > Amino acid metabolism

Reactions
* Phenylpyruvate <=> L-Phenylalanine. L-Phenylalanine + 2-Oxoglutarate <=> Phenylpyruvate + L-Glutamate (R00694, EC 2.6.1.1, 2.6.1.5). Catalysed by tyrosine aminotransferase: TAT (306724651); aspartate aminotransferase, mitochondrial: LOC306724658 (306724658).
* Phenylpyruvate <=> 2-Hydroxy-3-phenylpropenoate (R01378, EC 5.3.2.1). Catalysed by phenylpyruvate tautomerase: LOC306726816 (306726816), LOC306726863 (306726863).
